MapMan bin: Lipid metabolism > sphingolipid biosynthesis > delta-8 sphingolipid desaturase (SLD)
Species: Pisum sativum
Database: MapMan bin assignment (PLAZA 5.0)
Identifier: 5.4.10
Parent bin: Lipid metabolism > sphingolipid biosynthesis

Genes assigned to this bin (2):
- Psat0s4497g0040
- Psat4g139320
